Cell wall organisation > cutin and suberin > cutin polyester biosynthesis > cutin synthase (DCR)
Dioscorea dumetorum, MapMan bin assignment (PLAZA 5.0)

Identifier: 21.9.5.3
Parent bin: Cell wall organisation > cutin and suberin > cutin polyester biosynthesis

Genes assigned to this bin (2):
- DDU588G0007
- DDU689G0258
